L-leucine degradation in Irena cyanogastra

Class: Amino-acid degradation. Proteins placed by automatic annotation (unreviewed entries).

Sub-pathway: (S)-3-hydroxy-3-methylglutaryl-CoA from 3-isovaleryl-CoA
Step 1 of 3: isovaleryl-CoA dehydrogenase (EC 1.3.8.4); short-chain acyl-CoA dehydrogenase (EC 1.3.8.1). Genes: Ivd (IRECYA_R13924, A0A7K9Q7F0)
  3-methylbutanoyl-CoA + oxidized [electron-transfer flavoprotein] + H(+) = 3-methylbut-2-enoyl-CoA + reduced [electron-transfer flavoprotein] [RHEA:12276]
  pentanoyl-CoA + oxidized [electron-transfer flavoprotein] + H(+) = (2E)-pentenoyl-CoA + reduced [electron-transfer flavoprotein] [RHEA:43456]
  butanoyl-CoA + oxidized [electron-transfer flavoprotein] + H(+) = (2E)-butenoyl-CoA + reduced [electron-transfer flavoprotein] [RHEA:24004]
  hexanoyl-CoA + oxidized [electron-transfer flavoprotein] + H(+) = (2E)-hexenoyl-CoA + reduced [electron-transfer flavoprotein] [RHEA:43464]
Step 2 of 3: methylcrotonoyl-CoA carboxylase (EC 6.4.1.4). Genes: IRECYA_R14658 (A0A7K9R8C5)
  3-methylbut-2-enoyl-CoA + hydrogencarbonate + ATP = 3-methyl-(2E)-glutaconyl-CoA + ADP + phosphate + H(+) [RHEA:13589]
